# Calcium signaling pathway - Dipodomys spectabilis (banner-tailed kangaroo rat)
KEGG pathway dsp04020
Organism: Dipodomys spectabilis (banner-tailed kangaroo rat) (Eukaryotes > Animals > Mammals > Rodents)
Genes are placed on KEGG's reference pathway by orthology. The organism may not use every step.
Class: Environmental Information Processing > Signal transduction

## Interactions and regulation (reference wiring, genes placed by orthology)
Key: -> activation, -| inhibition, => induced expression, =| repressed expression, --- binding, -+- dissociation, ..> indirect effect, -/- lost interaction, ... state change.
Slc8a1/Slc8a3/Slc8a2 is linked to Sodium cation and Calcium cation (relation type not given)
Calcium cation is linked to Plcd1/Plcd3/Plcd4 and Mcu (relation type not given)
Plcd1/Plcd3/Plcd4 is linked to Itpr1/Itpr2/Itpr3 via D-myo-Inositol 1,4,5-trisphosphate
Plcd1/Plcd3/Plcd4 is linked to Prkca/Prkcb/Prkcg via Diacylglycerol
Itpr1/Itpr2/Itpr3 is linked to Calcium cation (relation type not given)
Prkca/Prkcb/Prkcg is linked to Calcium cation (relation type not given)
Chrm1 group (Chrm1, Chrm3, Chrm5, Adrb1, Adrb2, Adrb3, Drd1, Hrh2, Htr4, Htr5a, Htr6, Htr7, Adora2a, Adora2b, Drd5, 122112367 [HTR5]) -> Gnal/122124612 [GNAS]/122124614 [GNAS]
Gnal/122124612 [GNAS]/122124614 [GNAS] -> Adcy1 group (Adcy1, Adcy2, Adcy3, Adcy4, Adcy7, Adcy8, Adcy9)
Adcy1 group is linked to Prkacb/Prkaca via 3',5'-Cyclic AMP
Prkacb/Prkaca -| Pln (phosphorylation)
Pln -| Atp2a1/Atp2a2/Atp2a3
Atp2a1/Atp2a2/Atp2a3 is linked to Calcium cation (relation type not given)
Atp2b3 group (Atp2b3, Atp2b2, Atp2b4, Atp2b1) is linked to Calcium cation (relation type not given)
Stim1/Stim2 -> Orai1/Orai2/Orai3
Orai1/Orai2/Orai3 is linked to Calcium cation (relation type not given)
Sln/Mrln/Erln -| Atp2a1/Atp2a2/Atp2a3
The complex of Vdac1 group (Vdac1, Vdac2, Vdac3, 122101658 [VDAC3]) + Ppif + Slc25a31/Slc25a4/Slc25a5 is linked to Calcium cation (relation type not given)
Tnnc1/Tnnc2 is linked to Calcium cation (relation type not given)
Cacna1d/Cacna1f/Cacna1s is linked to Calcium cation (relation type not given)
Cacna1d/Cacna1f/Cacna1s -> Ryr1/Ryr2/Ryr3
Ryr1/Ryr2/Ryr3 is linked to Calcium cation (relation type not given)
Cacna1a/Cacna1b/Cacna1e is linked to Calcium cation (relation type not given)
Cacna1g/Cacna1h/Cacna1i is linked to Calcium cation (relation type not given)
Chrna7 group (Chrna7, Grin1, Grin2a, Grin2b, Grin2c, Grin2d, Grin3a, Grin3b, P2rx2, P2rx3, P2rx4, P2rx5, P2rx6, P2rx7) is linked to Calcium cation (relation type not given)
Hrc --- Trdn
Hrc --- Atp2a1/Atp2a2/Atp2a3
Phkg2 group (Phkg2, Phkg1, Phkb, Phka2, Phka1) --- Calm2 group (Calm2, Calml3, Calml5, Calm1, Calml4, Calm3, 122124059 [CALM], 122126861 [CALM])
Calm2 group -> Mylk group (Mylk, Mylk3, Mylk4, Mylk2); Pde1a/Pde1c/Pde1b; Adcy1/Adcy3/Adcy8
Calm2 group is linked to Calcium cation (relation type not given)
Calm2 group --- Nos1/Nos2/Nos3
Ppp3cc group (Ppp3cc, Ppp3cb, Ppp3ca, Ppp3r1, Ppp3r2) --- Calm2 group
Ppp3cc group -> Nfatc1 group (Nfatc1, Nfatc2, Nfatc3, Nfatc4); Tfeb (dephosphorylation)
Camk1 group (Camk1, Camk1g, Camk1d, Camk2g, Camk2a, Camk2d, Camk2b, Camk4) --- Calm2 group
Egf group (Egf, Tgfa, Pdgfa, Pdgfb, Pdgfc, Pdgfd, Fgf1, Fgf2, Fgf17, Fgf16, Fgf3, Fgf18, Fgf6, Fgf5, Fgf9, Fgf7, Fgf8, Fgf10, Fgf22, Fgf20, Fgf21, Fgf23, Vegfa, Vegfb, Vegfd, Vegfc, Ngf, Hgf, Mst1, Gdnf) -> Egfr group (Egfr, Erbb2, Erbb3, Erbb4, Pdgfra, Pdgfrb, Fgfr1, Fgfr2, Fgfr3, Fgfr4, Flt1, Flt4, Kdr, Ntrk1, Ntrk2, Ntrk3, Met, Mst1r, Ret, 122096363 [FLT1], 122124495 [RET])
Egfr group -> Plcg1
Plcg1 is linked to Itpr1/Itpr2/Itpr3 via D-myo-Inositol 1,4,5-trisphosphate
Plcg1 is linked to Prkca/Prkcb/Prkcg via Diacylglycerol
F2r group (F2r, Bdkrb1, Bdkrb2, Chrm1, Chrm2, Chrm3, Adra1a, Adra1b, Adra1d, Hrh1, Htr2c, Htr2b, Htr2a, Agtr1, Grpr, Cckar, Cckbr, Cxcr4, Ednra, Ednrb, Ntsr1, Tacr1, Tacr2, Tacr3, Avpr1a, Avpr1b, Oxtr, Lhcgr, Ptger1, Ptger3, Ptgfr, Tbxa2r, Ptafr, Trhr, Ltb4r2, Cysltr1, Cysltr2, Grm1, Grm5) -> Gnaq group (Gnaq, Gna11, Gna14, Gna15)
Gnaq group -> Plcb3 group (Plcb3, Plcb2, Plcb1, Plcb4)
Plcb3 group is linked to Itpr1/Itpr2/Itpr3 via D-myo-Inositol 1,4,5-trisphosphate
Plcb3 group is linked to Prkca/Prkcb/Prkcg via Diacylglycerol
122125452 [TRAV]/122125471 [TRAV] -> Plcg1
Plce1 is linked to Itpr1/Itpr2/Itpr3 via D-myo-Inositol 1,4,5-trisphosphate
Plce1 is linked to Prkca/Prkcb/Prkcg via Diacylglycerol
Plce1 is linked to 3',5'-Cyclic AMP (relation type not given)
Plcz1/122101855 [PLCZ] is linked to Itpr1/Itpr2/Itpr3 via D-myo-Inositol 1,4,5-trisphosphate
Plcz1/122101855 [PLCZ] is linked to Prkca/Prkcb/Prkcg via Diacylglycerol
Casq1/Casq2 --- the complex of Trdn + Asph + Ryr1/Ryr2/Ryr3
Ptk2b is linked to Calcium cation (relation type not given)
Cd38 is linked to Ryr1/Ryr2/Ryr3 via Cyclic ADP-ribose
Cd38 is linked to ATP and NADH (relation type not given)
Cd38 is linked to Tpcn1/Tpcn2 via Nicotinic acid adenine dinucleotide phosphate
Tpcn1/Tpcn2 is linked to Calcium cation (relation type not given)
Sphk2/Sphk1 is linked to Sphingosine 1-phosphate (relation type not given)
1-Phosphatidyl-1D-myo-inositol 3,5-bisphosphate is linked to Tpcn1/Tpcn2 and Mcoln1/Mcoln2/Mcoln3 (relation type not given)
Mcoln1/Mcoln2/Mcoln3 is linked to Calcium cation (relation type not given)
Itpkc/Itpka/Itpkb is linked to Calcium cation (relation type not given)

## Genes
Asph (122095555): aspartyl/asparaginyl beta-hydroxylase isoform X1 [K00476; EC 1.14.11.16]
Phkg2 (122096289): phosphorylase b kinase gamma catalytic chain, liver/testis isoform isoform X1 [K00871; EC 2.7.11.19]
Phkg1 (122114880): phosphorylase b kinase gamma catalytic chain, skeletal muscle/heart isoform [K00871; EC 2.7.11.19]
Mylk (122096833): myosin light chain kinase, smooth muscle isoform X1 [K00907; EC 2.7.11.18]
Mylk3 (122096857): myosin light chain kinase 3 [K00907; EC 2.7.11.18]
Mylk4 (122108431): myosin light chain kinase family member 4 [K00907; EC 2.7.11.18]
Mylk2 (122120488): myosin light chain kinase 2, skeletal/cardiac muscle [K00907; EC 2.7.11.18]
Itpkc (122097435): inositol-trisphosphate 3-kinase C [K00911; EC 2.7.1.127]
Itpka (122114622): inositol-trisphosphate 3-kinase A [K00911; EC 2.7.1.127]
Itpkb (122126731): inositol-trisphosphate 3-kinase B [K00911; EC 2.7.1.127]
Plcg1 (122120202): 1-phosphatidylinositol 4,5-bisphosphate phosphodiesterase gamma-1 [K01116; EC 3.1.4.11]
Cd38 (122104097): ADP-ribosyl cyclase/cyclic ADP-ribose hydrolase 1 [K01242; EC 3.2.2.6, 2.4.99.20]
Calm2 (122104536): calmodulin-2 [K02183]
Calml3 (122113235): calmodulin-like protein 3 [K02183]
Calml5 (122113280): calmodulin-like protein 5 [K02183]
Calm1 (122118832): calmodulin-1 [K02183]
Calml4 (122122996): calmodulin-like protein 4 isoform X1 [K02183]
122124059: calmodulin-1-like [K02183]
Calm3 (122125740): calmodulin-3 [K02183]
122126861: calmodulin-like [K02183]
Ngf (122118375): beta-nerve growth factor [K02582]
Prkca (122128350): protein kinase C alpha type [K02677; EC 2.7.11.13]
Ntrk1 (122109658): high affinity nerve growth factor receptor [K03176; EC 2.7.10.1]
F2r (122117244): proteinase-activated receptor 1 [K03914]
Bdkrb1 (122118653): B1 bradykinin receptor [K03915]
Bdkrb2 (122118756): B2 bradykinin receptor [K03916]
Chrm1 (122105224): muscarinic acetylcholine receptor M1 [K04129]
Chrm2 (122105971): muscarinic acetylcholine receptor M2 [K04130]
Chrm3 (122112994): muscarinic acetylcholine receptor M3 [K04131]
Chrm5 (122114594): muscarinic acetylcholine receptor M5 [K04133]
Adra1a (122123528): alpha-1A adrenergic receptor isoform X1 [K04135]
Adra1b (122125032): alpha-1B adrenergic receptor [K04136]
Adra1d (122120429): alpha-1D adrenergic receptor [K04137]
Adrb1 (122115801): beta-1 adrenergic receptor [K04141]
Adrb2 (122118249): beta-2 adrenergic receptor [K04142]
Adrb3 (122107669): beta-3 adrenergic receptor [K04143]
Drd1 (122094999): dopamine receptor D1 [K04144]
Hrh1 (122108199): histamine receptor H1 [K04149]
Hrh2 (122094998): histamine receptor H2 [K04150]
Htr2c (122095488): 5-hydroxytryptamine receptor 2 [K04157]
Htr2b (122107360): 5-hydroxytryptamine receptor 2 [K04157]
Htr2a (122112788): 5-hydroxytryptamine receptor 2 [K04157]
Htr4 (122118190): 5-hydroxytryptamine receptor 4 [K04160]
Htr5a (122105861): 5-hydroxytryptamine receptor 5 [K04161]
122112367: 5-hydroxytryptamine receptor 5 [K04161]
Htr6 (122115320): 5-hydroxytryptamine receptor 6 [K04162]
Htr7 (122115827): 5-hydroxytryptamine receptor 7 [K04163]
Agtr1 (122095227): type-1 angiotensin II receptor [K04166]
Grpr (122108558): gastrin-releasing peptide receptor [K04169]
Cxcr4 (122110827): C-X-C chemokine receptor type 4 [K04189]
Cckar (122104090): cholecystokinin A receptor [K04194]
Cckbr (122117769): cholecystokinin B receptor [K04195]
Ednra (122127133): endothelin-1 receptor [K04197]
Ednrb (122112756): endothelin receptor type B [K04198]
Ntsr1 (122125003): neurotensin receptor 1 [K04211]
Tacr1 (122125192): tachykinin receptor 1 [K04222]
Tacr2 (122122351): tachykinin receptor 2 [K04223]
Tacr3 (122127209): tachykinin receptor 3 [K04224]
Avpr1a (122124398): vasopressin V1a receptor [K04226]
Avpr1b (122109721): vasopressin V1b receptor [K04227]
Oxtr (122108197): oxytocin receptor [K04229]
Lhcgr (122104579): lutropin-choriogonadotropic hormone receptor [K04248]
Ptger1 (122119827): prostaglandin E receptor 1 [K04258]
Ptger3 (122109874): prostaglandin E receptor 3 [K04260]
Ptgfr (122107517): prostaglandin F receptor [K04262]
Tbxa2r (122119560): thromboxane A2 receptor [K04264]
Adora2a (122095929): adenosine receptor A2a [K04266]
Adora2b (122103331): adenosine receptor A2b [K04267]
Ptafr (122115187): platelet-activating factor receptor [K04279]
Trhr (122102443): thyrotropin-releasing hormone receptor [K04282]
Ltb4r2 (122113377): leukotriene B4 receptor 2 [K04297]
Cysltr1 (122097653): cysteinyl leukotriene receptor 1 [K04322]
Cysltr2 (122112658): cysteinyl leukotriene receptor 2 [K04323]
Cacna1a (122100293): LOW QUALITY PROTEIN: voltage-dependent P/Q-type calcium channel subunit alpha-1A [K04344]
Prkacb (122104508): cAMP-dependent protein kinase catalytic subunit beta isoform X1 [K04345; EC 2.7.11.11]
Prkaca (122119798): cAMP-dependent protein kinase catalytic subunit alpha isoform X1 [K04345; EC 2.7.11.11]
Ppp3cc (122096621): serine/threonine-protein phosphatase 2B catalytic subunit gamma isoform isoform X1 [K04348; EC 3.1.3.16]
Ppp3cb (122116547): serine/threonine-protein phosphatase 2B catalytic subunit beta isoform isoform X1 [K04348; EC 3.1.3.16]
Ppp3ca (122127053): serine/threonine-protein phosphatase 2B catalytic subunit alpha isoform [K04348; EC 3.1.3.16]
Egf (122127051): pro-epidermal growth factor [K04357]
Fgf17 (122096618): fibroblast growth factor 17 isoform X1 [K04358]
Fgf16 (122097662): fibroblast growth factor 16 [K04358]
Fgf3 (122099887): fibroblast growth factor 3 [K04358]
Fgf18 (122101870): fibroblast growth factor 18 [K04358]
Fgf6 (122102809): LOW QUALITY PROTEIN: fibroblast growth factor 6 [K04358]
Fgf5 (122106885): fibroblast growth factor 5 [K04358]
Fgf9 (122112831): fibroblast growth factor 9 [K04358]
Fgf7 (122114692): fibroblast growth factor 7 [K04358]
Fgf8 (122115956): fibroblast growth factor 8 isoform X1 [K04358]
Fgf10 (122117016): fibroblast growth factor 10 [K04358]
Fgf22 (122122838): fibroblast growth factor 22 [K04358]
Fgf20 (122127554): fibroblast growth factor 20 [K04358]
Pdgfa (122113621): platelet-derived growth factor subunit A isoform X1 [K04359]
Ntrk2 (122122111): BDNF/NT-3 growth factors receptor isoform X1 [K04360; EC 2.7.10.1]
Egfr (122112209): epidermal growth factor receptor isoform X1 [K04361; EC 2.7.10.1]
Fgfr1 (122107616): fibroblast growth factor receptor 1 isoform X1 [K04362; EC 2.7.10.1]
Pdgfra (122106871): platelet-derived growth factor receptor alpha [K04363; EC 2.7.10.1]
Nfatc1 (122097750): nuclear factor of activated T-cells, cytoplasmic 1 isoform X1 [K04446]
Camk2g (122116510): calcium/calmodulin-dependent protein kinase type II subunit gamma isoform X1 [K04515; EC 2.7.11.17]
Camk2a (122118130): calcium/calmodulin-dependent protein kinase type II subunit alpha isoform X1 [K04515; EC 2.7.11.17]
Camk2d (122123175): calcium/calmodulin-dependent protein kinase type II subunit delta isoform X1 [K04515; EC 2.7.11.17]
Camk2b (122128054): calcium/calmodulin-dependent protein kinase type II subunit beta [K04515; EC 2.7.11.17]
Grm1 (122125197): metabotropic glutamate receptor 1 [K04603]
Grm5 (122115429): metabotropic glutamate receptor 5 isoform X1 [K04604]
122124612: guanine nucleotide-binding protein G(s) subunit alpha isoform X1 [K04632]
122124614: neuroendocrine secretory protein 55-like [K04632]
Gnal (122110945): guanine nucleotide-binding protein G(olf) subunit alpha [K04633]
Gnaq (122095118): guanine nucleotide-binding protein G(q) subunit alpha [K04634]
Gna11 (122099338): guanine nucleotide-binding protein subunit alpha-11 [K04635]
Gna14 (122095119): guanine nucleotide-binding protein subunit alpha-14 [K04636]
Gna15 (122099353): guanine nucleotide-binding protein subunit alpha-15 [K04637]
Sphk2 (122125497): sphingosine kinase 2 [K04718; EC 2.7.1.91]
Sphk1 (122128393): sphingosine kinase 1 isoform X1 [K04718; EC 2.7.1.91]
Chrna7 (122122998): neuronal acetylcholine receptor subunit alpha-7 [K04809]
Cacna1b (122101285): voltage-dependent N-type calcium channel subunit alpha-1B [K04849]
Cacna1d (122108123): voltage-dependent L-type calcium channel subunit alpha-1D [K04851]
Cacna1e (122103755): voltage-dependent R-type calcium channel subunit alpha-1E isoform X1 [K04852]
Cacna1f (122098776): voltage-dependent L-type calcium channel subunit alpha-1F isoform X1 [K04853]
Cacna1g (122101283): voltage-dependent T-type calcium channel subunit alpha-1G isoform X1 [K04854]
Cacna1h (122123782): voltage-dependent T-type calcium channel subunit alpha-1H [K04855]
Cacna1i (122123617): voltage-dependent T-type calcium channel subunit alpha-1I [K04856]
Cacna1s (122126705): voltage-dependent L-type calcium channel subunit alpha-1S [K04857]
Itpr1 (122108136): inositol 1,4,5-trisphosphate receptor type 1 isoform X1 [K04958]
Itpr2 (122100994): inositol 1,4,5-trisphosphate receptor type 2 [K04959]
Itpr3 (122111510): inositol 1,4,5-trisphosphate receptor type 3 isoform X1 [K04960]
Ryr1 (122097395): ryanodine receptor 1 isoform X1 [K04961]
Ryr2 (122113232): ryanodine receptor 2 [K04962]
Ryr3 (122114409): LOW QUALITY PROTEIN: ryanodine receptor 3 [K04963]
Mcoln1 (122119681): mucolipin 1 [K04992]
Mcoln2 (122106988): mucolipin 2 [K04993]
Mcoln3 (122112378): mucolipin 3 [K04994]
Erbb2 (122103204): receptor tyrosine-protein kinase erbB-2 [K05083; EC 2.7.10.1]
Erbb3 (122124201): receptor tyrosine-protein kinase erbB-3 [K05084; EC 2.7.10.1]
Erbb4 (122107486): receptor tyrosine-protein kinase erbB-4 [K05085; EC 2.7.10.1]
Pdgfrb (122118168): platelet-derived growth factor receptor beta [K05089; EC 2.7.10.1]
Fgfr2 (122126852): fibroblast growth factor receptor 2 isoform X1 [K05093; EC 2.7.10.1]
Fgfr3 (122100692): fibroblast growth factor receptor 3 isoform X1 [K05094; EC 2.7.10.1]
Fgfr4 (122096494): fibroblast growth factor receptor 4 isoform X1 [K05095; EC 2.7.10.1]
122096363: vascular endothelial growth factor receptor kdr-like [K05096; EC 2.7.10.1]
Flt1 (122112548): vascular endothelial growth factor receptor 1 isoform X1 [K05096; EC 2.7.10.1]
Flt4 (122115490): vascular endothelial growth factor receptor 3 [K05097; EC 2.7.10.1]
Kdr (122106648): vascular endothelial growth factor receptor 2 [K05098; EC 2.7.10.1]
Met (122121823): hepatocyte growth factor receptor [K05099; EC 2.7.10.1]
Mst1r (122095675): macrophage-stimulating protein receptor [K05100; EC 2.7.10.1]
Ntrk3 (122123968): NT-3 growth factor receptor isoform X1 [K05101; EC 2.7.10.1]
Ret (122122245): proto-oncogene tyrosine-protein kinase receptor Ret [K05126; EC 2.7.10.1]
122124495: LOW QUALITY PROTEIN: proto-oncogene tyrosine-protein kinase receptor Ret-like [K05126; EC 2.7.10.1]
Grin1 (122102555): glutamate receptor ionotropic, NMDA 1 isoform X1 [K05208]
Grin2a (122123837): glutamate receptor ionotropic, NMDA 2A [K05209]
Grin2b (122101235): glutamate receptor ionotropic, NMDA 2B [K05210]
Grin2c (122094969): glutamate receptor ionotropic, NMDA 2C isoform X1 [K05211]
Grin2d (122125845): glutamate receptor ionotropic, NMDA 2D [K05212]
Grin3a (122122792): glutamate receptor ionotropic, NMDA 3A [K05213]
Grin3b (122122701): glutamate receptor ionotropic, NMDA 3B [K05214]
P2rx2 (122096677): P2X purinoceptor 2 [K05216]
P2rx3 (122105376): P2X purinoceptor 3 [K05217]
P2rx4 (122098569): P2X purinoceptor 4 [K05218]
P2rx5 (122124851): P2X purinoceptor 5 [K05219]
P2rx7 (122098501): P2X purinoceptor 7 [K05220]
P2rx6 (122095974): P2X purinoceptor 6 [K05221]
Vegfa (122101493): vascular endothelial growth factor A [K05448]
Vegfd (122108520): vascular endothelial growth factor D [K05449]
Vegfc (122126084): vascular endothelial growth factor C [K05449]
Pdgfc (122097855): platelet-derived growth factor C [K05450]
Pdgfd (122104212): platelet-derived growth factor D isoform X1 [K05450]
Gdnf (122116981): glial cell line-derived neurotrophic factor [K05452]
Hgf (122111940): hepatocyte growth factor isoform X1 [K05460]
Drd5 (122099782): dopamine receptor D5 [K05840]
Slc8a1 (122104501): sodium/calcium exchanger 1 isoform X1 [K05849]
Slc8a3 (122118701): sodium/calcium exchanger 3 [K05849]
Slc8a2 (122125851): sodium/calcium exchanger 2 isoform X1 [K05849]
Atp2b3 (122097023): plasma membrane calcium-transporting ATPase 3 isoform X1 [K05850; EC 7.2.2.10]
Atp2b2 (122107988): plasma membrane calcium-transporting ATPase 2 [K05850; EC 7.2.2.10]
Atp2b4 (122109176): plasma membrane calcium-transporting ATPase 4 isoform X1 [K05850; EC 7.2.2.10]
Atp2b1 (122119260): plasma membrane calcium-transporting ATPase 1 [K05850; EC 7.2.2.10]
Pln (122107938): cardiac phospholamban [K05852]
Atp2a1 (122096216): sarcoplasmic/endoplasmic reticulum calcium ATPase 1 isoform X1 [K05853; EC 7.2.2.10]
Atp2a2 (122098533): sarcoplasmic/endoplasmic reticulum calcium ATPase 2 [K05853; EC 7.2.2.10]
Atp2a3 (122124839): sarcoplasmic/endoplasmic reticulum calcium ATPase 3 isoform X1 [K05853; EC 7.2.2.10]
Plcd1 (122096748): 1-phosphatidylinositol 4,5-bisphosphate phosphodiesterase delta-1 isoform X1 [K05857; EC 3.1.4.11]
Plcd3 (122100818): 1-phosphatidylinositol 4,5-bisphosphate phosphodiesterase delta-3 [K05857; EC 3.1.4.11]
Plcd4 (122107461): 1-phosphatidylinositol 4,5-bisphosphate phosphodiesterase delta-4 [K05857; EC 3.1.4.11]
Plcb3 (122105124): 1-phosphatidylinositol 4,5-bisphosphate phosphodiesterase beta-3 [K05858; EC 3.1.4.11]
Plcb2 (122114401): 1-phosphatidylinositol 4,5-bisphosphate phosphodiesterase beta-2 isoform X1 [K05858; EC 3.1.4.11]
Plcb1 (122120299): 1-phosphatidylinositol 4,5-bisphosphate phosphodiesterase beta-1 isoform X1 [K05858; EC 3.1.4.11]
Plcb4 (122120360): 1-phosphatidylinositol 4,5-bisphosphate phosphodiesterase beta-4 [K05858; EC 3.1.4.11]
Plce1 (122115929): 1-phosphatidylinositol 4,5-bisphosphate phosphodiesterase epsilon-1 isoform X1 [K05860; EC 3.1.4.11]
122101855: LOW QUALITY PROTEIN: 1-phosphatidylinositol 4,5-bisphosphate phosphodiesterase zeta-1-like [K05861; EC 3.1.4.11]
Plcz1 (122102598): 1-phosphatidylinositol 4,5-bisphosphate phosphodiesterase zeta-1 [K05861; EC 3.1.4.11]
Vdac1 (122115367): voltage-dependent anion-selective channel protein 1 [K05862]
Slc25a31 (122111998): ADP/ATP translocase 4 [K05863]
Slc25a4 (122125556): ADP/ATP translocase 1 [K05863]
Slc25a5 (122128204): ADP/ATP translocase 2 [K05863]
Tnnc1 (122107982): troponin C, slow skeletal and cardiac muscles [K05865]
Camk4 (122118075): calcium/calmodulin-dependent protein kinase type IV [K05869; EC 2.7.11.17]
Ptk2b (122123482): protein-tyrosine kinase 2-beta isoform X1 [K05871; EC 2.7.10.2]
Ppp3r1 (122110513): calcineurin subunit B type 1 [K06268]
Ppp3r2 (122122799): calcineurin subunit B type 2 [K06268]
Phkb (122096846): phosphorylase kinase alpha/beta subunit [K07190]
Phka2 (122100101): phosphorylase kinase alpha/beta subunit [K07190]
Phka1 (122120614): phosphorylase kinase alpha/beta subunit [K07190]
Adcy1 (122128067): adenylate cyclase type 1 [K08041; EC 4.6.1.1]
Adcy2 (122120987): adenylate cyclase type 2 [K08042; EC 4.6.1.1]
Adcy3 (122122500): adenylate cyclase type 3 isoform X1 [K08043; EC 4.6.1.1]
Adcy4 (122113375): adenylate cyclase type 4 [K08044; EC 4.6.1.1]
Adcy7 (122119361): adenylate cyclase type 7 isoform X1 [K08047; EC 4.6.1.1]
Adcy8 (122125337): adenylate cyclase type 8 isoform X1 [K08048; EC 4.6.1.1]
Adcy9 (122123783): adenylate cyclase type 9 isoform X1 [K08049; EC 4.6.1.1]
Tgfa (122125176): protransforming growth factor alpha [K08774]
Camk1 (122108121): calcium/calmodulin-dependent protein kinase type 1 [K08794; EC 2.7.11.17]
Camk1g (122109507): calcium/calmodulin-dependent protein kinase type 1G [K08794; EC 2.7.11.17]
Camk1d (122113053): calcium/calmodulin-dependent protein kinase type 1D isoform X1 [K08794; EC 2.7.11.17]
Ppif (122116536): peptidyl-prolyl cis-trans isomerase F, mitochondrial [K09565; EC 5.2.1.8]
122125452: T cell receptor alpha chain V region [K10784]
122125471: T cell receptor alpha chain V region [K10784]
Tnnc2 (122120441): troponin C, skeletal muscle [K12042]
Nos1 (122099033): nitric oxide synthase, brain [K13240; EC 1.14.13.39]
Nos2 (122120264): nitric oxide synthase, inducible [K13241; EC 1.14.13.39]
Nos3 (122105913): nitric oxide synthase, endothelial [K13242; EC 1.14.13.39]
Pde1a (122115041): calcium/calmodulin-dependent 3',5'-cyclic nucleotide phosphodiesterase 1A [K13755; EC 3.1.4.17]
Pde1c (122120866): calcium/calmodulin-dependent 3',5'-cyclic nucleotide phosphodiesterase 1C isoform X1 [K13755; EC 3.1.4.17]
Pde1b (122124104): calcium/calmodulin-dependent 3',5'-cyclic nucleotide phosphodiesterase 1B [K13755; EC 3.1.4.17]
Tpcn2 (122105225): two pore calcium channel protein 2 [K14077]
Vdac2 (122116516): voltage-dependent anion-selective channel protein 2 [K15040]
122101658: voltage-dependent anion-selective channel protein 3-like [K15041]
Vdac3 (122107662): voltage-dependent anion-selective channel protein 3 [K15041]
Tfeb (122101498): transcription factor EB [K15590]
Orai1 (122098543): calcium release-activated calcium channel protein 1 [K16056]
Orai2 (122113525): calcium release-activated calcium channel protein 2 [K16057]
Orai3 (122096242): calcium release-activated calcium channel protein 3 [K16058]
Stim1 (122114598): stromal interaction molecule 1 isoform X1 [K16059]
Vegfb (122104926): vascular endothelial growth factor B isoform X1 [K16858]
Tpcn1 (122098476): two pore calcium channel protein 1 [K16896]
Nfatc2 (122124633): nuclear factor of activated T-cells, cytoplasmic 2 isoform X1 [K17332]
Nfatc3 (122126216): nuclear factor of activated T-cells, cytoplasmic 3 isoform X1 [K17333]
Nfatc4 (122113453): nuclear factor of activated T-cells, cytoplasmic 4 [K17334]
Pdgfb (122123581): platelet-derived growth factor subunit B [K17386]
Stim2 (122104075): stromal interaction molecule 2 isoform X1 [K18196]
Fgf1 (122118224): fibroblast growth factor 1 [K18496]
Fgf2 (122119078): fibroblast growth factor 2 [K18497]
Prkcb (122116145): protein kinase C beta type isoform X1 [K19662; EC 2.7.11.13]
Prkcg (122110671): protein kinase C gamma type isoform X1 [K19663; EC 2.7.11.13]
Mcu (122116572): calcium uniporter protein, mitochondrial [K20858]
Fgf23 (122102807): fibroblast growth factor 23 [K22428]
Fgf21 (122125586): fibroblast growth factor 21 [K22429]
Sln (122104216): sarcolipin [K22642]
Mrln (122122382): myoregulin [K22643]
Mst1 (122095666): hepatocyte growth factor-like protein [K23441]
Casq2 (122118372): calsequestrin-2 isoform X1 [K23445]
Trdn (122121281): triadin [K23449]
Hrc (122125889): sarcoplasmic reticulum histidine-rich calcium-binding protein [K23450]
Casq1 (122109499): calsequestrin 1 [K23468]
Erln (122094943): small integral membrane protein 6 [K26468]
